# Taurine and hypotaurine metabolism - Arcobacter sp. L
KEGG pathway arc00430
Organism: Arcobacter sp. L (Prokaryotes > Bacteria > Campylobacterota > Arcobacter)
Derived from the reference map by orthology, which does not show that the pathway is active here.
Class: Metabolism > Metabolism of other amino acids

## Phosphate acetyltransferase-acetate kinase pathway, acetyl-CoA => acetate (module M00579, complete in this genome)
Step 1: Acetyl-CoA <=> Acetyl phosphate. Acetyl-CoA + Orthophosphate <=> CoA + Acetyl phosphate (R00230, EC 2.3.1.8). Catalysed by phosphate acetyltransferase: ABLL_0632.
Step 2: Acetyl phosphate <=> Acetate. ATP + Acetate <=> ADP + Acetyl phosphate (R00315, EC 2.7.2.1). Catalysed by acetate kinase: ABLL_0631, ABLL_0633, ABLL_0634.

## Further reactions
L-Glutamate => 2-Oxoglutarate. L-Glutamate + NAD+ + H2O <=> 2-Oxoglutarate + Ammonia + NADH + H+ (R00243, EC 1.4.1.2). Catalysed by glutamate dehydrogenase: ABLL_2041.

## Modules complete in this genome
Phosphate acetyltransferase-acetate kinase pathway, acetyl-CoA => acetate (M00579)
